Redox homeostasis > tocopherol biosynthesis > homogentisate phytyltransferase (VTE2/HPT)
Marchantia polymorpha, MapMan bin assignment (PLAZA 5.0)

Identifier: 10.6.3
Parent bin: Redox homeostasis > tocopherol biosynthesis

Genes assigned to this bin (1):
- Mapoly0042s0068
